DNA damage response > homologous recombination repair (HR) > DNA resection MRE11-RAD50-NBS1 (MRN) complex
Elaeis guineensis, MapMan bin assignment (PLAZA 5.0)

Identifier: 14.3.3
Parent bin: DNA damage response > homologous recombination repair (HR)
Child terms with annotated genes: DNA damage response > homologous recombination repair (HR) > DNA resection MRE11-RAD50-NBS1 (MRN) complex > component MRE11 (2); DNA damage response > homologous recombination repair (HR) > DNA resection MRE11-RAD50-NBS1 (MRN) complex > component RAD50 (1); DNA damage response > homologous recombination repair (HR) > DNA resection MRE11-RAD50-NBS1 (MRN) complex > component NBS1 (1)

DNA damage response > homologous recombination repair (HR) > DNA resection MRE11-RAD50-NBS1 (MRN) complex > component MRE11 (2):
p5.00_sc00009_p0186, p5.00_sc00321_p0005

DNA damage response > homologous recombination repair (HR) > DNA resection MRE11-RAD50-NBS1 (MRN) complex > component RAD50 (1):
- p5.00_sc00022_p0093

DNA damage response > homologous recombination repair (HR) > DNA resection MRE11-RAD50-NBS1 (MRN) complex > component NBS1 (1):
- p5.00_sc00163_p0007
